# Retinol metabolism - Diuraphis noxia (Russian wheat aphid)
KEGG pathway dnx00830
Organism: Diuraphis noxia (Russian wheat aphid) (Eukaryotes > Animals > Insects > other Insecta)
Projected from a reference pathway through KEGG orthologs, so not all of it need apply to this organism.
Class: Metabolism > Metabolism of cofactors and vitamins

Reactions
- Retinoate => all-trans-Retinoyl-beta-glucuronide. Retinoate + UDP-glucuronate <=> all-trans-Retinoyl-beta-glucuronide + UDP (R02902, EC 2.4.1.17). Catalysed by glucuronosyltransferase: 107161860, 107162138, 107162873, 107162972, 107163610, 107164948, 107164952, 107165124, 107165341, 107165342, 107165487, 107165717, 107165718, 107166073, 107166941, 107166944, 107166952, 107167143, 107167744, 107170304, 107173263, 107173286, 107173310, 107173322, 107173742, 107173743.
- 9-cis-Retinol <=> 9-cis-Retinal. 9-cis-Retinol + NADP+ <=> 9-cis-Retinal + NADPH + H+ (R08383, EC 1.1.1.-). Catalysed by dehydrogenase/reductase SDR family member 4: Dhrs4 (107168399); retinol dehydrogenase 12: 107171055, 107171967.
- Retinol <=> Retinal. Retinol + NAD+ <=> Retinal + NADH + H+ (R02124, EC 1.1.1.1, 1.1.1.105). Catalysed by S-(hydroxymethyl)glutathione dehydrogenase / alcohol dehydrogenase: Fdh (107173845); all-trans-retinol dehydrogenase (NAD+): 107165563, 107166864, 107168849.
- Retinol <=> Retinal. Retinol + NADP+ <=> Retinal + NADPH + H+ (R08379, EC 1.1.1.300). Catalysed by dehydrogenase/reductase SDR family member 4: Dhrs4; retinol dehydrogenase 12: 107171055, 107171967; retinol dehydrogenase 13: 107165426.
